phaeogem Hapterophycus canaliculatus MALE: L-selenocysteine biosynthesis II (archaea and eukaryotes)
Organism: Hapterophycus canaliculatus
4 reactions and 24 genes.

- H2O + selenide + ATP => selenophosphate + phosphate + AMP in the cytosol. ATP:selenide, water phosphotransferase, encoded by (H_canaliculatus_M_contigs10682_2_1) or (H_canaliculatus_M_contigs17249_1_1) or (H_canaliculatus_M_contigs20198_2_2 and H_canaliculatus_M_contigs17249_1_1) or (H_canaliculatus_M_contigs2080_1_1) or (H_canaliculatus_M_contigs20198_2_2) or (H_canaliculatus_M_contigs20198_2_2 and H_canaliculatus_M_contigs17249_1_1 and H_canaliculatus_M_contigs10682_2_1) or (H_canaliculatus_M_contigs17793_1_1) or (H_canaliculatus_M_contigs17793_1_1 and H_canaliculatus_M_contigs20198_1_1 and H_canaliculatus_M_contigs64727_1_1 and H_canaliculatus_M_contigs20198_2_2 and H_canaliculatus_M_contigs66607_1_1 and H_canaliculatus_M_contigs10682_2_1 and H_canaliculatus_M_contigs17249_1_1).
- an O-phospho-L-seryl-[tRNASec] + selenophosphate + H2O => an L-selenocysteinyl-[tRNAsec] + 2 phosphate in the cytosol. MMPSepSecS, encoded by H_canaliculatus_M_contigs3215_1_1.
- a tRNAsec + ATP + L-serine => an L-seryl-[tRNAsec] + diphosphate + AMP in the cytosol. RXN0-2161, encoded by (H_canaliculatus_M_contigs34972_1_1) or (H_canaliculatus_M_contigs15208_1_2 and H_canaliculatus_M_contigs22336_1_2) or (H_canaliculatus_M_contigs14098_1_1) or (H_canaliculatus_M_contigs22336_1_2) or (H_canaliculatus_M_contigs18793_1_1) or (H_canaliculatus_M_contigs58994_1_1) or (H_canaliculatus_M_contigs30754_1_1 and H_canaliculatus_M_contigs27836_1_1) or (H_canaliculatus_M_contigs15208_1_2) or (H_canaliculatus_M_contigs22367_1_1) or (H_canaliculatus_M_contigs30754_1_1) or (H_canaliculatus_M_contigs3306_1_1) or (H_canaliculatus_M_contigs36620_1_1) or (H_canaliculatus_M_contigs39865_1_1) or (H_canaliculatus_M_contigs52392_1_1).
- an L-seryl-[tRNAsec] + ATP <=> an O-phospho-L-seryl-[tRNASec] + ADP + H+ in the cytosol. ATP:L-seryl-tRNASec O-phosphotransferase, encoded by (H_canaliculatus_M_contigs20837_1_1) or (H_canaliculatus_M_contigs80_1_1).

Genes: H_canaliculatus_M_contigs10682_2_1, H_canaliculatus_M_contigs17249_1_1, H_canaliculatus_M_contigs20198_2_2, H_canaliculatus_M_contigs2080_1_1, H_canaliculatus_M_contigs17793_1_1, H_canaliculatus_M_contigs20198_1_1, H_canaliculatus_M_contigs64727_1_1, H_canaliculatus_M_contigs66607_1_1, H_canaliculatus_M_contigs20837_1_1, H_canaliculatus_M_contigs80_1_1, H_canaliculatus_M_contigs3215_1_1, H_canaliculatus_M_contigs34972_1_1, H_canaliculatus_M_contigs15208_1_2, H_canaliculatus_M_contigs22336_1_2, H_canaliculatus_M_contigs14098_1_1, H_canaliculatus_M_contigs18793_1_1, H_canaliculatus_M_contigs58994_1_1, H_canaliculatus_M_contigs30754_1_1, H_canaliculatus_M_contigs27836_1_1, H_canaliculatus_M_contigs22367_1_1, H_canaliculatus_M_contigs3306_1_1, H_canaliculatus_M_contigs36620_1_1, H_canaliculatus_M_contigs39865_1_1, H_canaliculatus_M_contigs52392_1_1